Regulon: LOC106293180 targets
Species: Brassica oleracea
Database: PlantRegMap

Genes with the motif in their promoter (367):
LOC106310429, LOC106304666, LOC106319274, LOC106302188, LOC106307925, LOC106310619, LOC106340429, LOC106297693, LOC106300074, LOC106331279, LOC106325225, LOC106335205, LOC106313883, LOC106297054, LOC106331903, LOC106339938, LOC106331638, LOC106342441, LOC106337780, LOC106314358, LOC106344504, LOC106295523, LOC106316995, LOC106328975, LOC106326996,
LOC106316542, LOC106313068, TRNAA-UGC, LOC106323722, LOC106312330, LOC106337425, LOC106305639, LOC106314521, LOC106310957, LOC106342398, LOC106301017, LOC106299123, LOC106339717, LOC106303514, LOC106307245, LOC106301861, LOC106332407, LOC106325484, LOC106304951, LOC106317431, LOC106325992, LOC106308657, LOC106328470, LOC106299397, LOC106343096,
LOC106314508, LOC106303428, LOC106340929, LOC106321418, LOC106299156, LOC106338332, TRNAE-CUC, LOC106319298, LOC106301384, LOC106333026, LOC106316019, LOC106333260, LOC106319063, LOC106339377, LOC106317948, LOC106342502, LOC106298814, LOC106313213, LOC106327385, LOC106326110, LOC106304706, LOC106301834, LOC106300213, LOC106294968, LOC106317471,
LOC106326894, LOC106303585, LOC106328238, LOC106310058, LOC106340287, LOC106315193, LOC106337722, LOC106301393, LOC106330284, LOC106293967, LOC106341656, LOC106320128, LOC106339947, LOC106302496, LOC106303601, LOC106316678, LOC106325763, LOC106319437, LOC106333441, LOC106296138, LOC106323373, LOC106314189, LOC106303809, LOC106318476, LOC106306597,
LOC106306409, LOC106334028, LOC106341827, LOC106305316, LOC106303140, LOC106316948, LOC106336216, LOC106300629, LOC106337103, LOC106311381, LOC106319607, LOC106304001, LOC106332372, LOC106296078, LOC106303839, LOC106323661, LOC106322566, LOC106312561, LOC106302160, LOC106326814, LOC106340919, LOC106334934, LOC106319166, LOC106327817, LOC106342394,
LOC106343866, LOC106297098, LOC106325290, LOC106299582, LOC106304830, LOC106333267, LOC106295337, LOC106344241, LOC106299800, LOC106301353, LOC106334655, LOC106312202, LOC106299506, LOC106312398, LOC106322446, LOC106305351, LOC106340288, LOC106338364, LOC106341903, LOC106329147, LOC106316741, LOC106307300, LOC106315219, LOC106320700, LOC106313358,
LOC106316536, LOC106302663, LOC106337582, LOC106313049, LOC106303577, LOC106310676, LOC106340895, LOC106343043, LOC106300789, LOC106335779, LOC106338319, LOC106315990, LOC106316637, LOC106327537, LOC106296521, LOC106310069, LOC106295303, LOC106320529, TRNAK-CUU, LOC106328350, LOC106310291, LOC106326890, LOC106300566, LOC106331817, LOC106343309,
LOC106325587, LOC106323754, LOC106328786, LOC106333842, LOC106300669, LOC106328686, LOC106330620, LOC106300505, LOC106328677, LOC106339042, LOC106314561, LOC106344635, LOC106312062, LOC106299128, LOC106330146, LOC106302383, LOC106316954, LOC106303482, LOC106344093, LOC106328560, LOC106298257, LOC106309454, LOC106344189, LOC106321308, LOC106300125,
LOC106306848, LOC106343411, LOC106295096, LOC106295435, LOC106317895, LOC106325848, LOC106333430, LOC106296409, LOC106301940, LOC106313061, LOC106343283, LOC106337955, LOC106323874, LOC106295079, LOC106310055, LOC106296736, LOC106332863, LOC106298060, LOC106299607, LOC106309555, LOC106320694, LOC106304588, LOC106328481, LOC106332573, LOC106331462,
LOC106294202, LOC106297116, LOC106333674, LOC106307396, LOC106301095, LOC106328266, LOC106321012, LOC106342767, LOC106331469, LOC106322813, LOC106298320, LOC106294381, LOC106305697, LOC106342653, LOC106308349, LOC106343103, LOC106305883, TRNAD-GUC, LOC106336529, LOC106330441, LOC106304112, LOC106309238, LOC106321551, LOC106324363, LOC106332226,
LOC106342042, LOC106301010, LOC106310639, LOC106296914, LOC106314552, LOC106338402, LOC106312400, LOC106340259, LOC106303066, LOC106337772, LOC106338045, LOC106301296, LOC106336456, LOC106342419, LOC106296643, LOC106337132, LOC106313771, LOC106301221, LOC106320273, LOC106296514, LOC106307275, LOC106316232, LOC106316075, LOC106344770, LOC106310301,
LOC106341097, LOC106328562, LOC106317893, LOC106333336, LOC106298218, LOC106301256, LOC106306833, LOC106306827, TRNAY-GUA, LOC106340832, TRNAL-UAG, LOC106326083, LOC106292769, LOC106316875, LOC106322832, LOC106301373, LOC106326525, LOC106307345, LOC106341893, LOC106333034, LOC106299759, LOC106333212, LOC106340930, LOC106311050, LOC106293348,
LOC106341845, LOC106320018, LOC106343754, LOC106313122, LOC106340510, LOC106323533, LOC106317513, LOC106317408, LOC106304392, LOC106329756, LOC106331199, LOC106330802, LOC106319267, LOC106316597, LOC106332123, LOC106302170, LOC106301772, LOC106292928, LOC106300194, LOC106298151, LOC106303520, LOC106297285, LOC106332598, LOC106313820, LOC106317244,
LOC106337536, LOC106337726, LOC106336469, LOC106309971, LOC106304531, LOC106329481, LOC106327417, LOC106305263, LOC106344014, LOC106320354, LOC106319198, LOC106309517, LOC106323788, LOC106292612, LOC106313241, LOC106340132, LOC106333944, LOC106293717, LOC106340660, LOC106318181, LOC106297414, LOC106309009, LOC106341415, LOC106306539, TRNAP-CGG,
LOC106310966, LOC106336671, LOC106297879, LOC106309618, LOC106333167, LOC106334940, LOC106337309, LOC106294310, LOC106301777, LOC106338003, LOC106344667, LOC106343823, LOC106341315, LOC106341099, LOC106344111, LOC106335894, LOC106317445
